UMP biosynthesis via salvage pathway in Segniliparus rugosus ATCC BAA-974

Class: Pyrimidine metabolism. Proteins placed by automatic annotation (unreviewed entries).

Sub-pathway: UMP from uracil
Step 1 of 1: uracil phosphoribosyltransferase (EC 2.4.2.9). Genes: HMPREF9336_03312 (E5XUZ0)
  UMP + diphosphate = 5-phospho-alpha-D-ribose 1-diphosphate + uracil [RHEA:13017]
